Organism: Vulgatibacter incomptus. Proteins placed by automatic annotation (unreviewed entries).

Sub-pathway: L-homocysteine from S-adenosyl-L-homocysteine
Step 1 of 1: adenosylhomocysteinase (EC 3.13.2.1). Genes: ahcY (AKJ08_2890, A0A0K1PG42)
  S-adenosyl-L-homocysteine + H2O = L-homocysteine + adenosine [RHEA:21708]

Pathway: L-homocysteine biosynthesis (amino-acid biosynthesis) in Vulgatibacter incomptus.
